Pyrimidine catabolism in Streptococcus oralis subsp tigurinus 2425
Subsystem of AGORA2 Streptococcus oralis subsp tigurinus 2425, a genome-scale metabolic model of Streptococcus oralis subsp tigurinus 2425, version 2.01. It holds 6 reactions and 6 genes.

- dCMP + H2O + H+ <-> dUMP + Ammonium in the cytosol. DCMP Deaminase (EC 3.5.4.12), encoded by L697_RS12770.
- Deoxycytidine + H2O + H+ -> Deoxyuridine + Ammonium in the cytosol. Deoxycytidine Deaminase (EC 3.5.4.5), encoded by L697_RS16785.
- dUTP + H2O -> dUMP + H+ + Diphosphate in the cytosol. DUTP Diphosphatase (EC 3.6.1.-, 3.6.1.23, 3.6.1.9), encoded by L697_RS18285.
- Cytidine + H2O + H+ -> Ammonium + Uridine in the cytosol. Cytidine Deaminase (EC 3.5.4.5), encoded by L697_RS16785.
- phosphate + Uridine <-> alpha-D-Ribose 1-phosphate + uracil in the cytosol. Pyrimidine-Nucleoside Phosphorylase (Uracil) (EC 2.4.2.2, 2.4.2.3), encoded by L697_RS16795 or (L697_RS12170 or L697_RS17985).
- cytosine + alpha-D-Ribose 1-phosphate <-> Cytidine + phosphate in the cytosol. pyrimidine nucleoside phosphorylase cytosine (EC 2.4.2.2), encoded by L697_RS16795.

Genes: L697_RS16785, L697_RS12770, L697_RS18285, L697_RS16795, L697_RS12170, L697_RS17985